Pathway: Starch and sucrose metabolism - Chlamydia abortus AB7
KEGG pathway cabo00500
Organism: Chlamydia abortus AB7 (Prokaryotes > Bacteria > Chlamydiota > Chlamydia)
Derived from the reference map by orthology, which does not show that the pathway is active here.
Class: Metabolism > Carbohydrate metabolism

## Glycogen biosynthesis, glucose-1P => glycogen/starch (module M00854, complete in this genome)
1. D-Glucose 1-phosphate => UDP-glucose. Reaction R00289. No gene is listed for this step.
2. UDP-glucose => Amylose. Reaction R00292. No gene is listed for this step.
3. From the substrate of step 1: D-Glucose 1-phosphate => ADP-glucose. ATP + D-Glucose 1-phosphate <=> Diphosphate + ADP-glucose (R00948, EC 2.7.7.27). Catalysed by glucose-1-phosphate adenylyltransferase: glgC (AB7_1461).
4. ADP-glucose => Amylose. ADP-glucose + Amylose <=> ADP + Amylose (R02421, EC 2.4.1.21). Catalysed by starch synthase: AB7_8721.
5. Amylose <=> Starch (R02110, EC 2.4.1.18). Catalysed by 1,4-alpha-glucan branching enzyme: glgB (AB7_2911).

## Further reactions
- Starch => Maltodextrin. Starch + n H2O <=> (n+1) Maltodextrin (R11261, EC 3.2.1.68). Catalysed by isoamylase: AB7_4431.
- Starch => D-Glucose 1-phosphate. Starch + Orthophosphate <=> Amylose + D-Glucose 1-phosphate (R02111, EC 2.4.1.1). Catalysed by glycogen phosphorylase: glgP (AB7_5151); 4-alpha-glucanotransferase: malQ (AB7_4961).
- D-Glucose 6-phosphate <=> D-Fructose 6-phosphate (R00771, EC 5.3.1.9). Catalysed by glucose-6-phosphate isomerase: pgi (AB7_7811).
- Maltose => D-Glucose + Amylose. Amylose + n D-Glucose <=> n Maltose (R05196, EC 2.4.1.25). Catalysed by 4-alpha-glucanotransferase: malQ.

## Modules complete in this genome
- Glycogen biosynthesis, glucose-1P => glycogen/starch (M00854)
